Nicotinate and nicotinamide metabolism - Sceloporus undulatus (fence lizard)
KEGG pathway sund00760
Organism: Sceloporus undulatus (fence lizard) (Eukaryotes > Animals > Reptiles > Squamata)
Genes are placed on KEGG's reference pathway by orthology. The organism may not use every step.
Class: Metabolism > Metabolism of cofactors and vitamins

[NAD biosynthesis, aspartate => quinolinate => NAD (module M00115, partly present)]
1. L-Aspartate => Iminoaspartate. L-Aspartate + NAD+ <=> Iminoaspartate + NADH + H+ (R07410, EC 1.4.1.21). Catalysed by aspartate dehydrogenase: ASPDH (121933505). Alternatively: L-Aspartate + NADP+ <=> Iminoaspartate + NADPH + H+ (R07407, EC 1.4.1.21). Catalysed by aspartate dehydrogenase: ASPDH.
2. Iminoaspartate => Quinolinate. Reaction R04292. No gene is listed for this step.
3. Quinolinate => Nicotinate D-ribonucleotide. Nicotinate D-ribonucleotide + Diphosphate + CO2 <=> Quinolinate + 5-Phospho-alpha-D-ribose 1-diphosphate (R03348, EC 2.4.2.19). Catalysed by nicotinate-nucleotide pyrophosphorylase (carboxylating): QPRT (121932754).
4. Nicotinate D-ribonucleotide <=> Deamino-NAD+. ATP + Nicotinate D-ribonucleotide <=> Diphosphate + Deamino-NAD+ (R03005, EC 2.7.7.1, 2.7.7.18). Catalysed by nicotinamide mononucleotide adenylyltransferase: 121915335, NMNAT3 (121925959), NMNAT2 (121929860), NMNAT1 (121936987).
5. Deamino-NAD+ => NAD+. ATP + Deamino-NAD+ + L-Glutamine + H2O <=> AMP + Diphosphate + NAD+ + L-Glutamate (R00257, EC 6.3.5.1). Catalysed by NAD+ synthase (glutamine-hydrolysing): NADSYN1 (121932931).

[Further reactions]
- Nicotinate D-ribonucleotide <=> Nicotinate. Nicotinate D-ribonucleotide + Diphosphate + ADP + Orthophosphate <=> Nicotinate + 5-Phospho-alpha-D-ribose 1-diphosphate + ATP + H2O + H+ (R01724, EC 6.3.4.21). Catalysed by nicotinate phosphoribosyltransferase: NAPRT (121929557).
- Nicotinate D-ribonucleotide => Nicotinate D-ribonucleoside. Nicotinate D-ribonucleotide + H2O <=> Nicotinate D-ribonucleoside + Orthophosphate (R03346, EC 3.1.3.5). Catalysed by 5'-nucleotidase: NT5M (121914865), NT5C1A (121916291), 121919950, NT5C (121920751), NT5C2 (121926179), NT5DC4 (121932681), 121936994; 5'-nucleotidase: 121917351, 121917454.
- Nicotinate D-ribonucleoside => Nicotinate D-ribonucleotide. Nicotinate D-ribonucleotide + ADP <=> Nicotinate D-ribonucleoside + ATP (R03347, EC 2.7.1.173). Catalysed by nicotinamide/nicotinate riboside kinase: NMRK1 (121922387), 121933581, NMRK2 (121937098).
- Deamino-NAD+ => Nicotinate D-ribonucleotide. Deamino-NAD+ + H2O <=> AMP + Nicotinate D-ribonucleotide (R03004, EC 3.6.1.22, 3.6.1.9). Catalysed by ectonucleotide pyrophosphatase/phosphodiesterase family member 1/3: ENPP1 (121920197), ENPP3 (121920206); NAD+ diphosphatase: NUDT12 (121922305), NUDT13 (121926202).
- NAD+ => Nicotinamide. NAD+ + H2O <=> Nicotinamide + ADP-ribose (R00102, EC 3.2.2.6). Catalysed by ADP-ribosyl cyclase 1: CD38 (121932151); NAD(+) hydrolase SARM1: SARM1 (121916890).
- Nicotinamide => 1-Methylnicotinamide. S-Adenosyl-L-methionine + Nicotinamide + H+ <=> S-Adenosyl-L-homocysteine + 1-Methylnicotinamide (R01269, EC 2.1.1.1). Catalysed by nicotinamide N-methyltransferase: 121918005, 121934604.
- 1-Methylnicotinamide => N1-Methyl-4-pyridone-5-carboxamide. 1-Methylnicotinamide + Oxygen + H2O <=> N1-Methyl-4-pyridone-5-carboxamide + Hydrogen peroxide + H+ (R04085, EC 1.2.3.1). Catalysed by aldehyde oxidase: AOX1 (121919022).
- 1-Methylnicotinamide => N1-Methyl-2-pyridone-5-carboxamide. 1-Methylnicotinamide + Oxygen + H2O <=> N1-Methyl-2-pyridone-5-carboxamide + Hydrogen peroxide + H+ (R08408, EC 1.2.3.1). Catalysed by aldehyde oxidase: AOX1.
- NAD+ => Nicotinamide D-ribonucleotide. NAD+ + H2O <=> AMP + Nicotinamide D-ribonucleotide (R00103, EC 3.6.1.22, 3.6.1.9). Catalysed by ectonucleotide pyrophosphatase/phosphodiesterase family member 1/3: ENPP1, ENPP3; NAD+ diphosphatase: NUDT12, NUDT13.
- Nicotinamide D-ribonucleotide <=> NAD+. ATP + Nicotinamide D-ribonucleotide <=> Diphosphate + NAD+ (R00137, EC 2.7.7.1, 2.7.7.18). Catalysed by nicotinamide mononucleotide adenylyltransferase: 121915335, NMNAT3, NMNAT2, NMNAT1.
- NAD+ => NADP+. ATP + NAD+ <=> ADP + NADP+ (R00104, EC 2.7.1.23). Catalysed by NAD+ kinase: NADK2 (121922237), NADK (121937246).
- NADP+ => Nicotinamide. NADP+ + Nicotinate <=> Nicotinamide + Nicotinic acid adenine dinucleotide phosphate (R00119, EC 2.4.99.20). Catalysed by ADP-ribosyl cyclase 1: CD38.
- NAD+ => Nicotinamide. NAD+ + Histone N6-acetyl-L-lysine + H2O <=> Nicotinamide + Histone-L-lysine + O-Acetyl-ADP-ribose + H+ (R10633, EC 2.3.1.286). Catalysed by NAD-dependent protein deacetylase sirtuin 1: SIRT1 (121926399); NAD-dependent protein deacetylase sirtuin 2: SIRT2 (121915158); NAD-dependent protein deacetylase sirtuin 3: SIRT3 (121935192); NAD-dependent protein deacetylase/lipoamidase sirtuin 4: SIRT4 (121916427); NAD-dependent protein deacetylase sirtuin 5: SIRT5 (121929795); NAD-dependent protein deacetylase sirtuin 6: SIRT6 (121937084); NAD-dependent protein deacetylase sirtuin 7: SIRT7 (121923906).
- NAD+ => Nicotinamide. NAD+ + Protein N6-acetyl-L-lysine + H2O <=> Nicotinamide + Protein lysine + O-Acetyl-ADP-ribose + H+ (R10634, EC 2.3.1.286). Catalysed by NAD-dependent protein deacetylase sirtuin 1: SIRT1; NAD-dependent protein deacetylase sirtuin 2: SIRT2; NAD-dependent protein deacetylase sirtuin 3: SIRT3; NAD-dependent protein deacetylase/lipoamidase sirtuin 4: SIRT4; NAD-dependent protein deacetylase sirtuin 5: SIRT5; NAD-dependent protein deacetylase sirtuin 6: SIRT6; NAD-dependent protein deacetylase sirtuin 7: SIRT7.
- NAD+ <=> NADP+. NADPH + NAD+ + H+ <=> NADP+ + NADH + H+ (R13176, EC 7.1.1.1). Catalysed by proton-translocating NAD(P)+ transhydrogenase: NNT (121921474), 121935531.
- Nicotinamide D-ribonucleotide <=> Nicotinamide. Nicotinamide D-ribonucleotide + Diphosphate <=> Nicotinamide + 5-Phospho-alpha-D-ribose 1-diphosphate (R01271, EC 2.4.2.12). Catalysed by nicotinamide phosphoribosyltransferase: NAMPT (121931650).
- Nicotinamide D-ribonucleotide => Nicotinamide-beta-riboside. Nicotinamide D-ribonucleotide + H2O <=> Nicotinamide-beta-riboside + Orthophosphate (R02323, EC 3.1.3.5). Catalysed by 5'-nucleotidase: NT5M, NT5C1A, 121919950, NT5C, NT5C2, NT5DC4, 121936994; 5'-nucleotidase: 121917351, 121917454.
- Nicotinamide-beta-riboside => Nicotinamide D-ribonucleotide. ATP + Nicotinamide-beta-riboside <=> ADP + Nicotinamide D-ribonucleotide (R02324, EC 2.7.1.22). Catalysed by nicotinamide/nicotinate riboside kinase: NMRK1, 121933581, NMRK2.

[Modules complete in this genome]
- NAD biosynthesis, tryptophan => quinolinate => NAD (M00912)
